A KEGG organism pathway
Organism: Uruburuella suis (Prokaryotes > Bacteria > Betaproteobacteria > Uruburuella)
Derived from the reference map by orthology, which does not show that the pathway is active here.

## Genes
* rpoB (LVJ78_11400): DNA-directed RNA polymerase subunit beta [K03043; EC 2.7.7.6]
* rpoC (LVJ78_11395): DNA-directed RNA polymerase subunit beta' [K03046; EC 2.7.7.6]
* rpoA (LVJ78_11230): DNA-directed RNA polymerase subunit alpha [K03040; EC 2.7.7.6]
* rpoZ (LVJ78_09615): DNA-directed RNA polymerase subunit omega [K03060; EC 2.7.7.6]

Name of this pathway: RNA polymerase - Uruburuella suis
KEGG pathway usu03020
Class: Genetic Information Processing > Transcription
